Organism: Sphingomonas psychrotolerans. Proteins placed by automatic annotation (unreviewed entries).

Sub-pathway: L-homocysteine from S-adenosyl-L-homocysteine
Step 1 of 1: adenosylhomocysteinase (EC 3.13.2.1). Genes: ahcY (CVN68_01650, A0A2K8MAE4)
  S-adenosyl-L-homocysteine + H2O = L-homocysteine + adenosine [RHEA:21708]

Pathway: L-homocysteine biosynthesis (amino-acid biosynthesis) in Sphingomonas psychrotolerans.
